# Protein modification > lipidation > glycophosphatidylinositol (GPI) anchor addition > GPI pre-assembly > GPI N-acetylglucosamine transferase complex > component PIG-C

Organism: Marchantia polymorpha
Source: MapMan bin assignment (MapMan store resource 538)

Genes assigned to this bin (1):
- mapoly0096s0067

Identifier: 18.3.4.1.1.2
Parent bin: Protein modification > lipidation > glycophosphatidylinositol (GPI) anchor addition > GPI pre-assembly > GPI N-acetylglucosamine transferase complex
